Lysine biosynthesis - Monoglobus pectinilyticus
KEGG pathway mpec00300
Organism: Monoglobus pectinilyticus (Prokaryotes > Bacteria > Clostridia > Monoglobus)
Derived from the reference map by orthology, which does not show that the pathway is active here.
Only part of this genome's gene assignments is listed here.
Class: Metabolism > Amino acid metabolism

## Lysine biosynthesis, DAP aminotransferase pathway, aspartate => lysine (module M00527, complete in this genome)
1. L-Aspartate => 4-Phospho-L-aspartate. ATP + L-Aspartate <=> ADP + 4-Phospho-L-aspartate (R00480, EC 2.7.2.4). Catalysed by aspartate kinase: B9O19_00947.
2. 4-Phospho-L-aspartate => L-Aspartate 4-semialdehyde. L-Aspartate 4-semialdehyde + Orthophosphate + NADP+ <=> 4-Phospho-L-aspartate + NADPH + H+ (R02291, EC 1.2.1.11). Catalysed by aspartate-semialdehyde dehydrogenase: B9O19_00775.
3. L-Aspartate 4-semialdehyde => (2S,4S)-4-Hydroxy-2,3,4,5-tetrahydrodipicolinate. L-Aspartate 4-semialdehyde + Pyruvate <=> (2S,4S)-4-Hydroxy-2,3,4,5-tetrahydrodipicolinate + H2O (R10147, EC 4.3.3.7). Catalysed by 4-hydroxy-tetrahydrodipicolinate synthase: B9O19_00776.
4. (2S,4S)-4-Hydroxy-2,3,4,5-tetrahydrodipicolinate => 2,3,4,5-Tetrahydrodipicolinate. 2,3,4,5-Tetrahydrodipicolinate + NAD+ + H2O <=> (2S,4S)-4-Hydroxy-2,3,4,5-tetrahydrodipicolinate + NADH + H+ (R04198, EC 1.17.1.8). Catalysed by 4-hydroxy-tetrahydrodipicolinate reductase: B9O19_00777. Alternatively: 2,3,4,5-Tetrahydrodipicolinate + NADP+ + H2O <=> (2S,4S)-4-Hydroxy-2,3,4,5-tetrahydrodipicolinate + NADPH + H+ (R04199, EC 1.17.1.8). Catalysed by 4-hydroxy-tetrahydrodipicolinate reductase: B9O19_00777.
5. 2,3,4,5-Tetrahydrodipicolinate <=> LL-2,6-Diaminoheptanedioate. LL-2,6-Diaminoheptanedioate + 2-Oxoglutarate <=> 2,3,4,5-Tetrahydrodipicolinate + L-Glutamate + H2O (R07613, EC 2.6.1.83). Catalysed by LL-diaminopimelate aminotransferase: B9O19_00901.
6. LL-2,6-Diaminoheptanedioate <=> meso-2,6-Diaminoheptanedioate (R02735, EC 5.1.1.7). Catalysed by diaminopimelate epimerase: B9O19_00902.
7. meso-2,6-Diaminoheptanedioate => L-Lysine. meso-2,6-Diaminoheptanedioate <=> L-Lysine + CO2 (R00451, EC 4.1.1.20). Catalysed by diaminopimelate decarboxylase: B9O19_00803.

## Further reactions
- N-Succinyl-2-L-amino-6-oxoheptanedioate <=> N-Succinyl-LL-2,6-diaminoheptanedioate. N-Succinyl-LL-2,6-diaminoheptanedioate + 2-Oxoglutarate <=> N-Succinyl-2-L-amino-6-oxoheptanedioate + L-Glutamate (R04475, EC 2.6.1.17). Catalysed by acetylornithine/N-succinyldiaminopimelate aminotransferase: B9O19_01177.
- meso-2,6-Diaminoheptanedioate => UDP-N-acetylmuramoyl-L-alanyl-gamma-D-glutamyl-meso-2,6-diaminopimelate. ATP + UDP-N-acetylmuramoyl-L-alanyl-D-glutamate + meso-2,6-Diaminoheptanedioate <=> ADP + Orthophosphate + UDP-N-acetylmuramoyl-L-alanyl-gamma-D-glutamyl-meso-2,6-diaminopimelate (R02788, EC 6.3.2.13). Catalysed by UDP-N-acetylmuramoyl-L-alanyl-D-glutamate--2,6-diaminopimelate ligase: B9O19_01355.
- UDP-N-acetylmuramoyl-L-alanyl-gamma-D-glutamyl-meso-2,6-diaminopimelate => UDP-N-acetylmuramoyl-L-alanyl-D-glutamyl-6-carboxy-L-lysyl-D-alanyl-D-alanine. ATP + UDP-N-acetylmuramoyl-L-alanyl-gamma-D-glutamyl-meso-2,6-diaminopimelate + D-Alanyl-D-alanine <=> ADP + Orthophosphate + UDP-N-acetylmuramoyl-L-alanyl-D-glutamyl-6-carboxy-L-lysyl-D-alanyl-D-alanine (R04617, EC 6.3.2.10). Catalysed by UDP-N-acetylmuramoyl-tripeptide--D-alanyl-D-alanine ligase: B9O19_01356.
- L-Homoserine <=> L-Aspartate 4-semialdehyde. L-Homoserine + NAD+ <=> L-Aspartate 4-semialdehyde + NADH + H+ (R01773, EC 1.1.1.3). Catalysed by homoserine dehydrogenase: B9O19_00949.
- L-Homoserine <=> L-Aspartate 4-semialdehyde. L-Homoserine + NADP+ <=> L-Aspartate 4-semialdehyde + NADPH + H+ (R01775, EC 1.1.1.3). Catalysed by homoserine dehydrogenase: B9O19_00949.

## Modules complete in this genome
- Lysine biosynthesis, DAP aminotransferase pathway, aspartate => lysine (M00527)
